Glycosylphosphatidylinositol-anchor biosynthesis in Steinernema glaseri

Class: Glycolipid biosynthesis. Proteins placed by automatic annotation (unreviewed entries).

Other members. Genes: A0A1I7YWG0, A0A1I7Z407, A0A1I7Z490, A0A1I7ZHL3, A0A1I7ZI00, A0A1I7ZLH5, A0A1I7ZLK1, A0A1I7ZMH6, A0A1I7ZPF6, A0A1I7ZVZ0, A0A1I8A4U2, A0A1I8A5F3, A0A1I8AAN5, A0A1I8AVR7
